A KEGG organism pathway
Organism: Aedoeadaptatus ivorii (Prokaryotes > Bacteria > other Bacillota > Aedoeadaptatus)
Derived from the reference map by orthology, which does not show that the pathway is active here.

[Reactions]
  UDP-N-acetyl-alpha-D-glucosamine => UDP-N-acetyl-3-(1-carboxyvinyl)-D-glucosamine. Phosphoenolpyruvate + UDP-N-acetyl-alpha-D-glucosamine <=> UDP-N-acetyl-3-(1-carboxyvinyl)-D-glucosamine + Orthophosphate (R00660, EC 2.5.1.7). Catalysed by UDP-N-acetylglucosamine 1-carboxyvinyltransferase: murAA (NCTC13079_00411).
  UDP-N-acetyl-3-(1-carboxyvinyl)-D-glucosamine => UDP-N-acetylmuramate. UDP-N-acetylmuramate + NAD+ <=> UDP-N-acetyl-3-(1-carboxyvinyl)-D-glucosamine + NADH + H+ (R03191, EC 1.3.1.98). Catalysed by UDP-N-acetylmuramate dehydrogenase: murB (NCTC13079_01392).
  UDP-N-acetylmuramate => UDP-N-acetylmuramoyl-L-alanine. ATP + UDP-N-acetylmuramate + L-Alanine <=> ADP + Orthophosphate + UDP-N-acetylmuramoyl-L-alanine (R03193, EC 6.3.2.8). Catalysed by UDP-N-acetylmuramate--alanine ligase: murC (NCTC13079_01013).
  UDP-N-acetylmuramoyl-L-alanine => UDP-N-acetylmuramoyl-L-alanyl-D-glutamate. ATP + UDP-N-acetylmuramoyl-L-alanine + D-Glutamate <=> ADP + Orthophosphate + UDP-N-acetylmuramoyl-L-alanyl-D-glutamate (R02783, EC 6.3.2.9). Catalysed by UDP-N-acetylmuramoylalanine--D-glutamate ligase: murD (NCTC13079_00931).
  UDP-N-acetylmuramoyl-L-alanyl-gamma-D-glutamyl-L-lysine + D-Alanyl-D-alanine => UDPMurNAc(oyl-L-Ala-D-gamma-Glu-L-Lys-D-Ala-D-Ala). ATP + UDP-N-acetylmuramoyl-L-alanyl-gamma-D-glutamyl-L-lysine + D-Alanyl-D-alanine <=> ADP + Orthophosphate + UDPMurNAc(oyl-L-Ala-D-gamma-Glu-L-Lys-D-Ala-D-Ala) (R04573, EC 6.3.2.10). Catalysed by UDP-N-acetylmuramoyl-tripeptide--D-alanyl-D-alanine ligase: murF (NCTC13079_01260).
  UDPMurNAc(oyl-L-Ala-D-gamma-Glu-L-Lys-D-Ala-D-Ala) + di-trans,poly-cis-Undecaprenyl phosphate => MurAc(oyl-L-Ala-D-gamma-Glu-L-Lys-D-Ala-D-Ala)-diphospho-undecaprenol. UDPMurNAc(oyl-L-Ala-D-gamma-Glu-L-Lys-D-Ala-D-Ala) + di-trans,poly-cis-Undecaprenyl phosphate <=> UMP + MurAc(oyl-L-Ala-D-gamma-Glu-L-Lys-D-Ala-D-Ala)-diphospho-undecaprenol (R05629, EC 2.7.8.13). Catalysed by phospho-N-acetylmuramoyl-pentapeptide-transferase: mraY_2 (NCTC13079_00932).
  MurAc(oyl-L-Ala-D-gamma-Glu-L-Lys-D-Ala-D-Ala)-diphospho-undecaprenol => Undecaprenyl-diphospho-N-acetylmuramoyl-(N-acetylglucosamine)-L-alanyl-gamma-D-glutamyl-L-lysyl-D-alanyl-D-alanine. MurAc(oyl-L-Ala-D-gamma-Glu-L-Lys-D-Ala-D-Ala)-diphospho-undecaprenol + UDP-N-acetyl-alpha-D-glucosamine <=> Undecaprenyl-diphospho-N-acetylmuramoyl-(N-acetylglucosamine)-L-alanyl-gamma-D-glutamyl-L-lysyl-D-alanyl-D-alanine + UDP (R05662, EC 2.4.1.227). Catalysed by UDP-N-acetylglucosamine--N-acetylmuramyl-(pentapeptide) pyrophosphoryl-undecaprenol N-acetylglucosamine transferase: murG (NCTC13079_00929).
  UDP-N-acetylmuramoyl-L-alanyl-D-glutamate => UDP-N-acetylmuramoyl-L-alanyl-gamma-D-glutamyl-meso-2,6-diaminopimelate. ATP + UDP-N-acetylmuramoyl-L-alanyl-D-glutamate + meso-2,6-Diaminoheptanedioate <=> ADP + Orthophosphate + UDP-N-acetylmuramoyl-L-alanyl-gamma-D-glutamyl-meso-2,6-diaminopimelate (R02788, EC 6.3.2.13). Catalysed by UDP-N-acetylmuramoyl-L-alanyl-D-glutamate--2,6-diaminopimelate ligase: murE (NCTC13079_00847).
  UDP-N-acetylmuramoyl-L-alanyl-gamma-D-glutamyl-meso-2,6-diaminopimelate + D-Alanyl-D-alanine => UDP-N-acetylmuramoyl-L-alanyl-D-glutamyl-6-carboxy-L-lysyl-D-alanyl-D-alanine. ATP + UDP-N-acetylmuramoyl-L-alanyl-gamma-D-glutamyl-meso-2,6-diaminopimelate + D-Alanyl-D-alanine <=> ADP + Orthophosphate + UDP-N-acetylmuramoyl-L-alanyl-D-glutamyl-6-carboxy-L-lysyl-D-alanyl-D-alanine (R04617, EC 6.3.2.10). Catalysed by UDP-N-acetylmuramoyl-tripeptide--D-alanyl-D-alanine ligase: murF.
  UDP-N-acetylmuramoyl-L-alanyl-D-glutamyl-6-carboxy-L-lysyl-D-alanyl-D-alanine + di-trans,poly-cis-Undecaprenyl phosphate => Undecaprenyl-diphospho-N-acetylmuramoyl-L-alanyl-D-glutamyl-meso-2,6-diaminopimeloyl-D-alanyl-D-alanine. UDP-N-acetylmuramoyl-L-alanyl-D-glutamyl-6-carboxy-L-lysyl-D-alanyl-D-alanine + di-trans,poly-cis-Undecaprenyl phosphate <=> UMP + Undecaprenyl-diphospho-N-acetylmuramoyl-L-alanyl-D-glutamyl-meso-2,6-diaminopimeloyl-D-alanyl-D-alanine (R05630, EC 2.7.8.13). Catalysed by phospho-N-acetylmuramoyl-pentapeptide-transferase: mraY_2.
  Undecaprenyl-diphospho-N-acetylmuramoyl-L-alanyl-D-glutamyl-meso-2,6-diaminopimeloyl-D-alanyl-D-alanine => Undecaprenyl-diphospho-N-acetylmuramoyl-(N-acetylglucosamine)-L-alanyl-D-glutamyl-meso-2,6-diaminopimeloyl-D-alanyl-D-alanine. Undecaprenyl-diphospho-N-acetylmuramoyl-L-alanyl-D-glutamyl-meso-2,6-diaminopimeloyl-D-alanyl-D-alanine + UDP-N-acetyl-alpha-D-glucosamine <=> Undecaprenyl-diphospho-N-acetylmuramoyl-(N-acetylglucosamine)-L-alanyl-D-glutamyl-meso-2,6-diaminopimeloyl-D-alanyl-D-alanine + UDP (R05032, EC 2.4.1.227). Catalysed by UDP-N-acetylglucosamine--N-acetylmuramyl-(pentapeptide) pyrophosphoryl-undecaprenol N-acetylglucosamine transferase: murG.
  UDP-N-acetyl-3-(1-carboxyvinyl)-D-glucosamine => UDP-N-acetylmuramate. UDP-N-acetylmuramate + NADP+ <=> UDP-N-acetyl-3-(1-carboxyvinyl)-D-glucosamine + NADPH + H+ (R03192, EC 1.3.1.98). Catalysed by UDP-N-acetylmuramate dehydrogenase: murB.
  D-Alanine <=> D-Alanyl-D-alanine. ATP + 2 D-Alanine <=> ADP + Orthophosphate + D-Alanyl-D-alanine (R01150, EC 6.3.2.4). Catalysed by D-alanine-D-alanine ligase: ddl_1 (NCTC13079_01259), ddl_2 (NCTC13079_01367).
  trans,trans-Farnesyl diphosphate => di-trans,poly-cis-Undecaprenyl diphosphate. trans,trans-Farnesyl diphosphate + 8 Isopentenyl diphosphate <=> di-trans,poly-cis-Undecaprenyl diphosphate + 8 Diphosphate (R06447, EC 2.5.1.31). Catalysed by undecaprenyl diphosphate synthase: uppS (NCTC13079_00794).
  di-trans,poly-cis-Undecaprenyl diphosphate => di-trans,poly-cis-Undecaprenyl phosphate. di-trans,poly-cis-Undecaprenyl diphosphate + H2O <=> di-trans,poly-cis-Undecaprenyl phosphate + Orthophosphate (R05627, EC 3.6.1.27). Catalysed by undecaprenyl-diphosphatase: uppP (NCTC13079_01213); undecaprenyl-diphosphatase: ybjG (NCTC13079_00494).

[Other genes on the map]
  mrcA (NCTC13079_00944): Penicillin-binding protein 1A [K05366; EC 2.4.99.28, 3.4.16.4]
  pbpD (NCTC13079_01335): Penicillin-binding protein 4 precursor [K05366; EC 2.4.99.28, 3.4.16.4]
  ftsI_1 (NCTC13079_00651): Peptidoglycan synthase FtsI precursor [K05515; EC 3.4.16.4]
  ftsI_2 (NCTC13079_00933): Peptidoglycan synthase FtsI precursor [K08384]
  pbpA (NCTC13079_00838): Penicillin-binding protein A [K05364]
  dacA (NCTC13079_00321): D-alanyl-D-alanine carboxypeptidase dacA precursor [K07258; EC 3.4.16.4]
  NCTC13079_00500: D-alanyl-D-alanine carboxypeptidase precursor [K07258; EC 3.4.16.4]

The pathway described above: Peptidoglycan biosynthesis - Aedoeadaptatus ivorii
KEGG pathway piv00550
Class: Metabolism > Glycan biosynthesis and metabolism
